# Phosphatidylinositol signaling system - Quercus suber (cork oak)
KEGG pathway qsu04070
Organism: Quercus suber (cork oak) (Eukaryotes > Plants > Eudicots > Beech family)
Projected from a reference pathway through KEGG orthologs, so not all of it need apply to this organism.
Class: Environmental Information Processing > Signal transduction

## Reactions
- 1D-myo-Inositol 3-phosphate => myo-Inositol. 1D-myo-Inositol 3-phosphate + H2O <=> myo-Inositol + Orthophosphate (R01187, EC 3.1.3.25). Catalysed by myo-inositol-1(or 4)-monophosphatase: 111993116, 112039618; inositol-phosphate phosphatase / L-galactose 1-phosphate phosphatase: 111986426; inositol-phosphate phosphatase / L-galactose 1-phosphate phosphatase / histidinol-phosphatase: 112020757.
- myo-Inositol + CDP-diacylglycerol => 1-Phosphatidyl-D-myo-inositol. CDP-diacylglycerol + myo-Inositol <=> CMP + 1-Phosphatidyl-D-myo-inositol (R01802, EC 2.7.8.11). Catalysed by CDP-diacylglycerol--inositol 3-phosphatidyltransferase: 111994531.
- 1-Phosphatidyl-D-myo-inositol => 1,2-Diacyl-sn-glycerol + Inositol 1-phosphate. 1-Phosphatidyl-D-myo-inositol + H2O <=> Inositol 1-phosphate + 1,2-Diacyl-sn-glycerol (R03332, EC 3.1.4.11). Catalysed by phosphatidylinositol phospholipase C, delta: 112009107, 111994529, 112011957, 111994570.
- Inositol 1-phosphate => myo-Inositol. Inositol 1-phosphate + H2O <=> myo-Inositol + Orthophosphate (R01185, EC 3.1.3.25). Catalysed by myo-inositol-1(or 4)-monophosphatase: 111993116, 112039618; inositol-phosphate phosphatase / L-galactose 1-phosphate phosphatase: 111986426; inositol-phosphate phosphatase / L-galactose 1-phosphate phosphatase / histidinol-phosphatase: 112020757.
- 1,2-Diacyl-sn-glycerol => Phosphatidate. ATP + 1,2-Diacyl-sn-glycerol <=> ADP + Phosphatidate (R02240, EC 2.7.1.107). Catalysed by diacylglycerol kinase (ATP): 112039736, 112004695, 112019046, 112022893, 112004092.
- Phosphatidate => CDP-diacylglycerol. CTP + Phosphatidate <=> Diphosphate + CDP-diacylglycerol (R01799, EC 2.7.7.41). Catalysed by phosphatidate cytidylyltransferase: 112020372, 112007461.
- 1-Phosphatidyl-D-myo-inositol => 1-Phosphatidyl-1D-myo-inositol 4-phosphate. ATP + 1-Phosphatidyl-D-myo-inositol <=> ADP + 1-Phosphatidyl-1D-myo-inositol 4-phosphate (R03361, EC 2.7.1.67). Catalysed by phosphatidylinositol 4-kinase A: 112020831; phosphatidylinositol 4-kinase B: 112022585.
- 1-Phosphatidyl-1D-myo-inositol 4-phosphate => 1-Phosphatidyl-D-myo-inositol 4,5-bisphosphate. ATP + 1-Phosphatidyl-1D-myo-inositol 4-phosphate <=> ADP + 1-Phosphatidyl-D-myo-inositol 4,5-bisphosphate (R03469, EC 2.7.1.68). Catalysed by 1-phosphatidylinositol-4-phosphate 5-kinase: 112026157, 112003931, 111997116, 111997715, 111989543, 112001762, 112041179.
- 1-Phosphatidyl-D-myo-inositol 4,5-bisphosphate => D-myo-Inositol 1,4,5-trisphosphate + 1,2-Diacyl-sn-glycerol. 1-Phosphatidyl-D-myo-inositol 4,5-bisphosphate + H2O <=> D-myo-Inositol 1,4,5-trisphosphate + 1,2-Diacyl-sn-glycerol (R03435, EC 3.1.4.11). Catalysed by phosphatidylinositol phospholipase C, delta: 112009107, 111994529, 112011957, 111994570.
- 1D-myo-Inositol 1,4-bisphosphate => myo-Inositol 4-phosphate. 1D-myo-Inositol 1,3,4-trisphosphate + H2O <=> D-myo-Inositol 3,4-bisphosphate + Orthophosphate (R03427, EC 3.1.3.57). Catalysed by 3'(2'), 5'-bisphosphate nucleotidase / inositol polyphosphate 1-phosphatase: 112009029.
- myo-Inositol 4-phosphate => myo-Inositol. myo-Inositol 4-phosphate + H2O <=> myo-Inositol + Orthophosphate (R01186, EC 3.1.3.25). Catalysed by myo-inositol-1(or 4)-monophosphatase: 111993116, 112039618; inositol-phosphate phosphatase / L-galactose 1-phosphate phosphatase: 111986426; inositol-phosphate phosphatase / L-galactose 1-phosphate phosphatase / histidinol-phosphatase: 112020757.
- 1D-myo-Inositol 1,3,4-trisphosphate => D-myo-Inositol 3,4-bisphosphate. 1D-myo-Inositol 1,4-bisphosphate + H2O <=> myo-Inositol 4-phosphate + Orthophosphate (R03393, EC 3.1.3.57). Catalysed by 3'(2'), 5'-bisphosphate nucleotidase / inositol polyphosphate 1-phosphatase: 112009029.
- 1D-myo-Inositol 1,3,4-trisphosphate => 1D-myo-Inositol 1,3,4,6-tetrakisphosphate. ATP + 1D-myo-Inositol 1,3,4-trisphosphate <=> ADP + 1D-myo-Inositol 1,3,4,6-tetrakisphosphate (R03429, EC 2.7.1.159). Catalysed by inositol-1,3,4-trisphosphate 5/6-kinase / inositol-tetrakisphosphate 1-kinase: 112006601, 112006602, 112006606, 112006621, 112015849, 112004346, 112006623, 112034521.
- 1D-myo-Inositol 1,3,4,6-tetrakisphosphate => 1D-myo-Inositol 1,3,4,5,6-pentakisphosphate. ATP + 1D-myo-Inositol 1,3,4,6-tetrakisphosphate <=> ADP + 1D-myo-Inositol 1,3,4,5,6-pentakisphosphate (R03478, EC 2.7.1.140). Catalysed by inositol-polyphosphate multikinase: 112002835, 112039533.
- Phytic acid => 1-Diphosinositol pentakisphosphate. ATP + Phytic acid <=> ADP + 1-Diphosinositol pentakisphosphate (R05799, EC 2.7.4.24). Catalysed by inositol-hexakisphosphate/diphosphoinositol-pentakisphosphate 1-kinase: 111992363.
- 5-PP-InsP5 => 1D-myo-Inositol 1,5-bis(diphosphate) 2,3,4,6-tetrakisphosphate. ATP + 5-PP-InsP5 <=> ADP + 1D-myo-Inositol 1,5-bis(diphosphate) 2,3,4,6-tetrakisphosphate (R08964, EC 2.7.4.24). Catalysed by inositol-hexakisphosphate/diphosphoinositol-pentakisphosphate 1-kinase: 111992363.
- 1D-myo-Inositol 1,3,4,5-tetrakisphosphate => 1D-myo-Inositol 1,3,4,5,6-pentakisphosphate. ATP + 1D-myo-Inositol 1,3,4,5-tetrakisphosphate <=> ADP + 1D-myo-Inositol 1,3,4,5,6-pentakisphosphate (R10953, EC 2.7.1.151). Catalysed by inositol-polyphosphate multikinase: 112002835, 112039533.
- D-myo-Inositol 1,4,5-trisphosphate => 1D-myo-Inositol 1,4,5,6-tetrakisphosphate. ATP + D-myo-Inositol 1,4,5-trisphosphate <=> ADP + 1D-myo-Inositol 1,4,5,6-tetrakisphosphate (R05800, EC 2.7.1.151). Catalysed by inositol-polyphosphate multikinase: 112002835, 112039533.
- 1D-myo-Inositol 1,4,5,6-tetrakisphosphate => 1D-myo-Inositol 1,3,4,5,6-pentakisphosphate. ATP + 1D-myo-Inositol 1,4,5,6-tetrakisphosphate <=> ADP + 1D-myo-Inositol 1,3,4,5,6-pentakisphosphate (R05801, EC 2.7.1.151). Catalysed by inositol-polyphosphate multikinase: 112002835, 112039533.
- 1-Phosphatidyl-1D-myo-inositol 3-phosphate => 1-Phosphatidyl-D-myo-inositol. 1-Phosphatidyl-1D-myo-inositol 3-phosphate + H2O <=> 1-Phosphatidyl-D-myo-inositol + Orthophosphate (R03363, EC 3.1.3.67). Catalysed by phosphatidylinositol-3,4,5-trisphosphate 3-phosphatase and dual-specificity protein phosphatase PTEN: 112029402, 112022392, 112030067.
- 1-Phosphatidyl-D-myo-inositol => 1-Phosphatidyl-1D-myo-inositol 3-phosphate. ATP + 1-Phosphatidyl-D-myo-inositol <=> ADP + 1-Phosphatidyl-1D-myo-inositol 3-phosphate (R03362, EC 2.7.1.137). Catalysed by phosphatidylinositol 3-kinase: 112033997.
- 1-Phosphatidyl-1D-myo-inositol 3-phosphate => 1-Phosphatidyl-1D-myo-inositol 3,5-bisphosphate. ATP + 1-Phosphatidyl-1D-myo-inositol 3-phosphate <=> ADP + 1-Phosphatidyl-1D-myo-inositol 3,5-bisphosphate (R05802, EC 2.7.1.150). Catalysed by 1-phosphatidylinositol-3-phosphate 5-kinase: 111991788, 112019801, 112020276, 112003631.
- 1-Phosphatidyl-1D-myo-inositol 3,5-bisphosphate => 1-Phosphatidyl-1D-myo-inositol 5-phosphate. 1-Phosphatidyl-1D-myo-inositol 3,5-bisphosphate + H2O <=> 1-Phosphatidyl-1D-myo-inositol 5-phosphate + Orthophosphate (R10928, EC 3.1.3.95). Catalysed by myotubularin-related protein 1/2: 112035082, 111988661.
- Phosphatidylinositol-3,4,5-trisphosphate => 1-Phosphatidyl-D-myo-inositol 4,5-bisphosphate. Phosphatidylinositol-3,4,5-trisphosphate + H2O <=> 1-Phosphatidyl-D-myo-inositol 4,5-bisphosphate + Orthophosphate (R04513, EC 3.1.3.67). Catalysed by phosphatidylinositol-3,4,5-trisphosphate 3-phosphatase and dual-specificity protein phosphatase PTEN: 112029402, 112022392, 112030067.
- 1-Phosphatidyl-1D-myo-inositol 4-phosphate => 1,2-Diacyl-sn-glycerol + 1D-myo-Inositol 1,4-bisphosphate. 1-Phosphatidyl-1D-myo-inositol 4-phosphate + H2O <=> 1D-myo-Inositol 1,4-bisphosphate + 1,2-Diacyl-sn-glycerol (R10952, EC 3.1.4.11). Catalysed by phosphatidylinositol phospholipase C, delta: 112009107, 111994529, 112011957, 111994570.
- 1-Phosphatidyl-1D-myo-inositol 4-phosphate => 1-Phosphatidyl-D-myo-inositol. 1-Phosphatidyl-1D-myo-inositol 4-phosphate + H2O <=> 1-Phosphatidyl-D-myo-inositol + Orthophosphate (R11680, EC 3.1.3.-). Catalysed by phosphatidylinositol 4-phosphatase: 112005453, 112016147.
- 1-Phosphatidyl-D-myo-inositol => 1-Phosphatidyl-1D-myo-inositol 5-phosphate. ATP + 1-Phosphatidyl-D-myo-inositol <=> ADP + 1-Phosphatidyl-1D-myo-inositol 5-phosphate (R10951, EC 2.7.1.150). Catalysed by 1-phosphatidylinositol-3-phosphate 5-kinase: 111991788, 112019801, 112020276, 112003631.

## Other genes on the map
- 112029453: calcium-dependent protein kinase 10-like isoform X1 [K02183]
- 112002155: calcium-dependent protein kinase SK5-like [K02183]
- 112019636: calmodulin [K02183]
- 112036296: calmodulin-7-like [K02183]
- 112006894: probable calcium-binding protein CML30 [K02183]
- 112026056: calmodulin-7-like [K02183]
- 111983139: calmodulin [K02183]
- 112027935: calmodulin-7 [K02183]
- 112015825: probable calcium-binding protein CML45 [K02183]
- 112034261: calmodulin-like protein 11 [K02183]
- 112035921: probable calcium-binding protein CML29 [K02183]
- 111998696: probable calcium-binding protein CML47 [K02183]
